16bestgem Dictyota dichotoma MALE: phospholipid desaturation
Organism: Dictyota dichotoma
3 reactions and 2 genes.

1. RXN-1725
   1-oleoyl-2-palmitoyl-phosphatidylglycerol + dioxygen + 2 a reduced ferredoxin [iron-sulfur] cluster + 2 H+ => 1-oleoyl-2-(3E)-hexadecenoyl-phosphatidylglycerol + 2 H2O + 2 an oxidized ferredoxin [iron-sulfur] cluster  (cytosol)
   Genes: (D_dichotoma_M_contig649_17426_1) or (D_dichotoma_M_contig2980_10302_1)

2. RXN-8318
   1-linoleoyl-2-palmitoyl-phosphatidylglycerol + dioxygen + 2 a reduced ferredoxin [iron-sulfur] cluster + 2 H+ => 1-linoleoyl-2-(3E)-hexadecenoyl-phosphatidylglycerol + 2 H2O + 2 an oxidized ferredoxin [iron-sulfur] cluster  (cytosol)
   Genes: (D_dichotoma_M_contig2980_10302_1) or (D_dichotoma_M_contig649_17426_1)

3. RXN-8319
   1-α-linolenoyl-2-palmitoyl-phosphatidylglycerol + dioxygen + 2 a reduced ferredoxin [iron-sulfur] cluster + 2 H+ => 1-α-linolenoyl-2-(3E)-hexadecenoyl-phosphatidylglycerol + 2 H2O + 2 an oxidized ferredoxin [iron-sulfur] cluster  (cytosol)
   Genes: (D_dichotoma_M_contig2980_10302_1) or (D_dichotoma_M_contig649_17426_1)